A KEGG organism pathway
Organism: Tribolium castaneum (red flour beetle) (Eukaryotes > Animals > Insects > Coleoptera)
Derived from the reference map by orthology, which does not show that the pathway is active here.

## Reactions
- Riboflavin => FMN. ATP + Riboflavin <=> ADP + FMN (R00549, EC 2.7.1.26). Catalysed by riboflavin kinase: Rfk (660247).
- FMN => FAD. ATP + FMN <=> Diphosphate + FAD (R00161, EC 2.7.7.2). Catalysed by FAD synthetase: 661017, 663343.
- FMN => Riboflavin. FMN + H2O <=> Riboflavin + Orthophosphate (R00548, EC 3.1.3.2). Catalysed by low molecular weight phosphotyrosine protein phosphatase: 657373; lysosomal acid phosphatase: 655779.
- Riboflavin => Reduced riboflavin. Reduced riboflavin + NADP+ <=> Riboflavin + NADPH + H+ (R05707, EC 1.5.1.30). Catalysed by biliverdin reductase / flavin reductase: 664311.
- FAD => FADH2. FAD + NADPH + H+ <=> FADH2 + NADP+ (R09520, EC 1.5.1.30). Catalysed by biliverdin reductase / flavin reductase: 664311.

This pathway is Riboflavin metabolism - Tribolium castaneum (red flour beetle).
KEGG pathway tca00740
Class: Metabolism > Metabolism of cofactors and vitamins
